A KEGG organism pathway
Organism: Aerococcus urinaeequi (Prokaryotes > Bacteria > Bacilli > Aerococcus)
Genes are placed on KEGG's reference pathway by orthology. The organism may not use every step.

Reactions
  2-Oxo-3-hydroxy-4-phosphobutanoate <=> O-Phospho-4-hydroxy-L-threonine. O-Phospho-4-hydroxy-L-threonine + 2-Oxoglutarate <=> 2-Oxo-3-hydroxy-4-phosphobutanoate + L-Glutamate (R05085, EC 2.6.1.52). Catalysed by phosphoserine aminotransferase: APT62_03260.
  D-Ribose 5-phosphate + D-Glyceraldehyde 3-phosphate + L-Glutamine => Pyridoxal phosphate. D-Ribose 5-phosphate + D-Glyceraldehyde 3-phosphate + L-Glutamine <=> Pyridoxal phosphate + L-Glutamate + 3 H2O + Orthophosphate (R10089, EC 4.3.3.6). Catalysed by pyridoxal 5'-phosphate synthase pdxS subunit: APT62_01540.
  O-Phospho-4-hydroxy-L-threonine => 4-Hydroxy-L-threonine. O-Phospho-4-hydroxy-L-threonine + H2O <=> 4-Hydroxy-L-threonine + Orthophosphate (R05086, EC 4.2.3.1). Catalysed by threonine synthase: APT62_02605.
  Pyridoxal => Pyridoxal phosphate. ATP + Pyridoxal <=> ADP + Pyridoxal phosphate (R00174, EC 2.7.1.35). Catalysed by pyridoxine kinase: APT62_03780.
  Pyridoxine => Pyridoxine phosphate. ATP + Pyridoxine <=> ADP + Pyridoxine phosphate (R01909, EC 2.7.1.35). Catalysed by pyridoxine kinase: APT62_03780.
  Pyridoxamine => Pyridoxamine phosphate. ATP + Pyridoxamine <=> ADP + Pyridoxamine phosphate (R02493, EC 2.7.1.35). Catalysed by pyridoxine kinase: APT62_03780.

The pathway described above: Vitamin B6 metabolism - Aerococcus urinaeequi
KEGG pathway aui00750
Class: Metabolism > Metabolism of cofactors and vitamins
